NAD(+) biosynthesis in Caballeronia zhejiangensis

Class: Cofactor biosynthesis. Proteins placed by automatic annotation (unreviewed entries).

Sub-pathway: iminoaspartate from L-aspartate (dehydrogenase route)
Step 1 of 1: aspartate dehydrogenase (EC 1.4.1.21). Genes: nadX (BG60_00385, A0A656QQS5)
  L-aspartate + NADP(+) + H2O = oxaloacetate + NH4(+) + NADPH + H(+) [RHEA:11784]
  L-aspartate + NAD(+) + H2O = oxaloacetate + NH4(+) + NADH + H(+) [RHEA:11788]

Sub-pathway: iminoaspartate from L-aspartate (oxidase route)
Step 1 of 1: L-aspartate oxidase (EC 1.4.3.16). Genes: BG60_11710 (A0A656QHE5)
  L-aspartate + O2 = iminosuccinate + H2O2 [RHEA:25876]

Sub-pathway: nicotinate D-ribonucleotide from nicotinate
Step 1 of 1: nicotinate phosphoribosyltransferase (EC 6.3.4.21). Genes: pncB (BG60_09820, A0A656QFM1)
  5-phospho-alpha-D-ribose 1-diphosphate + nicotinate + ATP + H2O = nicotinate beta-D-ribonucleotide + ADP + phosphate + diphosphate [RHEA:36163]

Sub-pathway: quinolinate from L-kynurenine
Step 2 of 3: kynureninase (EC 3.7.1.3). Genes: kynU (BG60_32655, A0A656QKQ8)
  L-kynurenine + H2O = anthranilate + L-alanine + H(+) [RHEA:16813]
  3-hydroxy-L-kynurenine + H2O = 3-hydroxyanthranilate + L-alanine + H(+) [RHEA:25143]

Sub-pathway: quinolinate from iminoaspartate
Step 1 of 1: quinolinate synthase (EC 2.5.1.72). Genes: nadA (BG60_11720, A0A656QGZ5)
  iminosuccinate + dihydroxyacetone phosphate = quinolinate + phosphate + 2 H2O + H(+) [RHEA:25888]

Sub-pathway: nicotinate D-ribonucleotide from quinolinate
Step 1 of 1: nicotinate-nucleotide diphosphorylase (carboxylating) (EC 2.4.2.19). Genes: BG60_11715 (A0A656QKB4)
  nicotinate beta-D-ribonucleotide + CO2 + diphosphate = quinolinate + 5-phospho-alpha-D-ribose 1-diphosphate + 2 H(+) [RHEA:12733]

Sub-pathway: deamido-NAD(+) from nicotinate D-ribonucleotide
Step 1 of 1: nicotinate-nucleotide adenylyltransferase (EC 2.7.7.18). Genes: nadD (BG60_29175, A0A656QL39)
  nicotinate beta-D-ribonucleotide + ATP + H(+) = deamido-NAD(+) + diphosphate [RHEA:22860]

Sub-pathway: NAD(+) from deamido-NAD(+) (L-Gln route)
Step 1 of 1: NAD(+) synthase (glutamine-hydrolyzing) (EC 6.3.5.1). Genes: nadE (BG60_10280, A0A656QEB0)
  deamido-NAD(+) + L-glutamine + ATP + H2O = L-glutamate + AMP + diphosphate + NAD(+) + H(+) [RHEA:24384]

Sub-pathway: NAD(+) from deamido-NAD(+) (ammonia route)
Step 1 of 1: NAD(+) synthase (EC 6.3.1.5). Genes: nadE (BG60_25000, A0A656QNU3)
  deamido-NAD(+) + NH4(+) + ATP = AMP + diphosphate + NAD(+) + H(+) [RHEA:21188]
